MapMan bin: Multi-process regulation > calcium-dependent signalling > SnRK2-interacting calcium sensor activities > SCS-clade calcium sensor
Species: Punica granatum
Database: MapMan bin assignment (PLAZA 5.0)
Identifier: 27.7.3.1
Parent bin: Multi-process regulation > calcium-dependent signalling > SnRK2-interacting calcium sensor activities

Genes assigned to this bin (1):
- PGR042G1303
